External stimuli response > toxic compounds > arsenic > glutathione-mediated detoxification > phytochelatin synthase (PCS)
Sequoiadendron giganteum, MapMan bin assignment (PLAZA 5.0)

Identifier: 26.7.2.3.1
Parent bin: External stimuli response > toxic compounds > arsenic > glutathione-mediated detoxification

Genes assigned to this bin (1):
- SEGI_17210
